Polypeptide chain elongation in Mammaliicoccus stepanovicii

Class: Protein biosynthesis. Proteins placed by automatic annotation (unreviewed entries).

Other members. Genes: efp (SAMEA4384403_01246, A0A239Z728)
